A KEGG organism pathway
Organism: Paracoccus sanguinis (Prokaryotes > Bacteria > Alphaproteobacteria > Paracoccus)
The steps and any description are KEGG's general ones. This genome's genes are matched to them by orthology.

[Reaction sequence 1]
1. L-Glutamate => N-Acetyl-L-glutamate. Acetyl-CoA + L-Glutamate <=> CoA + N-Acetyl-L-glutamate (R00259, EC 2.3.1.1). Catalysed by glutamate N-acetyltransferase / amino-acid N-acetyltransferase: argJ (HGN31_10355).
2. N-Acetyl-L-glutamate => N-Acetyl-L-glutamate 5-phosphate. ATP + N-Acetyl-L-glutamate <=> ADP + N-Acetyl-L-glutamate 5-phosphate (R02649, EC 2.7.2.8). Catalysed by acetylglutamate kinase: argB (HGN31_05260).
3. N-Acetyl-L-glutamate 5-phosphate => N-Acetyl-L-glutamate 5-semialdehyde. N-Acetyl-L-glutamate 5-semialdehyde + Orthophosphate + NADP+ <=> N-Acetyl-L-glutamate 5-phosphate + NADPH + H+ (R03443, EC 1.2.1.38). Catalysed by N-acetyl-gamma-glutamyl-phosphate reductase: argC (HGN31_09980).
4. N-Acetyl-L-glutamate 5-semialdehyde => N-Acetylornithine. N-Acetylornithine + 2-Oxoglutarate <=> N-Acetyl-L-glutamate 5-semialdehyde + L-Glutamate (R02283, EC 2.6.1.11). Catalysed by acetylornithine/N-succinyldiaminopimelate aminotransferase: HGN31_05060.
5. N-Acetylornithine <=> L-Ornithine. N-Acetylornithine + L-Glutamate <=> L-Ornithine + N-Acetyl-L-glutamate (R02282, EC 2.3.1.35). Catalysed by glutamate N-acetyltransferase / amino-acid N-acetyltransferase: argJ.

[Reaction sequence 2]
1. Carbamoyl phosphate + L-Ornithine => L-Citrulline. Carbamoyl phosphate + L-Ornithine <=> Orthophosphate + L-Citrulline (R01398, EC 2.1.3.3). Catalysed by ornithine carbamoyltransferase: argF (HGN31_10550).
2. L-Citrulline + L-Aspartate => N-(L-Arginino)succinate. ATP + L-Citrulline + L-Aspartate <=> AMP + Diphosphate + N-(L-Arginino)succinate (R01954, EC 6.3.4.5). Catalysed by argininosuccinate synthase: HGN31_05230.
3. N-(L-Arginino)succinate => L-Arginine + Fumarate. N-(L-Arginino)succinate <=> Fumarate + L-Arginine (R01086, EC 4.3.2.1). Catalysed by argininosuccinate lyase: argH (HGN31_10635).

[Reaction sequence 3 (genes listed for only part of it)]
1. Ammonia => L-Glutamine. ATP + L-Glutamate + Ammonia <=> ADP + Orthophosphate + L-Glutamine (R00253, EC 6.3.1.2). Catalysed by glutamine synthetase: HGN31_02345, glnA (HGN31_11780), HGN31_15060.
2. L-Glutamine => Carbamoyl phosphate. 2 ATP + L-Glutamine + HCO3- + H2O <=> 2 ADP + Orthophosphate + L-Glutamate + Carbamoyl phosphate (R00575, EC 6.3.5.5). Catalysed by carbamoyl-phosphate synthase large subunit: carB (HGN31_12520); carbamoyl-phosphate synthase small subunit: carA (HGN31_14655).
3. Carbamoyl phosphate => L-Citrulline. Reaction R01398 (argF), as in step 1 of reaction sequence 2.
4. L-Citrulline => N-(L-Arginino)succinate. Reaction R01954 (HGN31_05230), as in step 2 of reaction sequence 2.
5. N-(L-Arginino)succinate => L-Arginine. Reaction R01086 (argH), as in step 3 of reaction sequence 2.
6. L-Arginine => CO2 + Ammonia. Reaction R13308. No gene is listed for this step.

[Further reactions]
- L-Arginine => L-Ornithine + Urea. L-Arginine + H2O <=> L-Ornithine + Urea (R00551, EC 3.5.3.1). Catalysed by arginase: rocF (HGN31_10560).
- L-Glutamate <=> Ammonia. L-Glutamate + NAD+ + H2O <=> 2-Oxoglutarate + Ammonia + NADH + H+ (R00243, EC 1.4.1.3). Catalysed by glutamate dehydrogenase (NAD(P)+): HGN31_12940.
- L-Glutamate <=> Ammonia. L-Glutamate + NADP+ + H2O <=> 2-Oxoglutarate + Ammonia + NADPH + H+ (R00248, EC 1.4.1.3, 1.4.1.4). Catalysed by glutamate dehydrogenase (NAD(P)+): HGN31_12940; glutamate dehydrogenase (NADP+): gdhA (HGN31_10255).
- L-Glutamine => Ammonia. L-Glutamine + H2O <=> L-Glutamate + Ammonia (R00256, EC 3.5.1.2, 6.3.5.5). Catalysed by carbamoyl-phosphate synthase large subunit: carB; carbamoyl-phosphate synthase small subunit: carA; phosphoribosylformylglycinamidine synthase subunit PurQ / glutaminase: purQ (HGN31_07550).
- Urea-1-carboxylate => CO2. Urea-1-carboxylate + H2O <=> 2 CO2 + 2 Ammonia (R00005, EC 3.5.1.54). Catalysed by allophanate hydrolase: HGN31_03210.
- Urea => Ammonia + HCO3-. Urea + 2 H2O <=> HCO3- + 2 Ammonia (R13420, EC 3.5.1.5). Catalysed by urease subunit alpha: ureC (HGN31_12350); urease subunit beta: HGN31_12355; urease subunit gamma: HGN31_12365.
- 2-Oxoglutarate => L-Glutamate. L-Aspartate + 2-Oxoglutarate <=> Oxaloacetate + L-Glutamate (R00355, EC 2.6.1.1). Catalysed by aspartate aminotransferase: HGN31_10170; aspartate aminotransferase: HGN31_08810.

[Compounds on the reference map, across all species]
CO2; Ammonia; L-Glutamate; 2-Oxoglutarate; L-Aspartate; L-Arginine; L-Glutamine; L-Ornithine; Urea; Fumarate; Carbamoyl phosphate; L-Citrulline; N-Acetylornithine; N-Acetyl-L-glutamate; Urea-1-carboxylate; N-Acetyl-L-glutamate 5-semialdehyde; N-(L-Arginino)succinate; N-Acetyl-L-glutamate 5-phosphate; N-Acetyl-L-citrulline; LysW-L-glutamate; LysW-L-glutamyl 5-phosphate; LysW-L-glutamate 5-semialdehyde; LysW-L-ornithine

The pathway described above: Arginine biosynthesis - Paracoccus sanguinis
KEGG pathway psan00220
Class: Metabolism > Amino acid metabolism

[Modules complete in this genome]
- Ornithine biosynthesis, glutamate => ornithine (M00028)
- Arginine biosynthesis, ornithine => arginine (M00844)

[Related pathways]
- Citrate cycle (TCA cycle); Pyrimidine metabolism; Alanine, aspartate and glutamate metabolism; Arginine and proline metabolism; D-Amino acid metabolism; Nitrogen metabolism
